A KEGG organism pathway
Organism: Isoptericola dokdonensis (Prokaryotes > Bacteria > Actinomycetota > Isoptericola)
Derived from the reference map by orthology, which does not show that the pathway is active here.

## Reaction sequence 1 (genes listed for only part of it)
1) Palmitoyl-CoA => trans-Hexadec-2-enoyl-CoA. Palmitoyl-CoA + FAD <=> trans-Hexadec-2-enoyl-CoA + FADH2 (R01279, EC 1.3.3.6, 1.3.8.7). Catalysed by acyl-CoA oxidase: fadE (I598_2042); acyl-CoA dehydrogenase: bbsG (I598_0824).
2) trans-Hexadec-2-enoyl-CoA <=> (S)-3-Hydroxyhexadecanoyl-CoA. Reaction R04738. No gene is listed for this step.
3) (S)-3-Hydroxyhexadecanoyl-CoA <=> 3-Oxopalmitoyl-CoA. Reaction R04737. No gene is listed for this step.
4) 3-Oxopalmitoyl-CoA <=> Tetradecanoyl-CoA + Acetyl-CoA. Tetradecanoyl-CoA + Acetyl-CoA <=> CoA + 3-Oxopalmitoyl-CoA (R03991, EC 2.3.1.16). Catalysed by acetyl-CoA acyltransferase: paaJ (I598_0460).
5) Tetradecanoyl-CoA => trans-Tetradec-2-enoyl-CoA. Tetradecanoyl-CoA + FAD <=> trans-Tetradec-2-enoyl-CoA + FADH2 (R03990, EC 1.3.3.6, 1.3.8.7). Catalysed by acyl-CoA oxidase: fadE; acyl-CoA dehydrogenase: bbsG.
6) trans-Tetradec-2-enoyl-CoA <=> (S)-3-Hydroxytetradecanoyl-CoA. Reaction R04740. No gene is listed for this step.
7) (S)-3-Hydroxytetradecanoyl-CoA <=> 3-Oxotetradecanoyl-CoA. Reaction R04739. No gene is listed for this step.
8) 3-Oxotetradecanoyl-CoA <=> Lauroyl-CoA + Acetyl-CoA. Lauroyl-CoA + Acetyl-CoA <=> CoA + 3-Oxotetradecanoyl-CoA (R03858, EC 2.3.1.16). Catalysed by acetyl-CoA acyltransferase: paaJ.
9) Lauroyl-CoA => 2-trans-Dodecenoyl-CoA. Lauroyl-CoA + FAD <=> 2-trans-Dodecenoyl-CoA + FADH2 (R03857, EC 1.3.3.6, 1.3.8.7). Catalysed by acyl-CoA oxidase: fadE; acyl-CoA dehydrogenase: bbsG.
10) 2-trans-Dodecenoyl-CoA <=> (S)-3-Hydroxydodecanoyl-CoA. Reaction R04170. No gene is listed for this step.
11) (S)-3-Hydroxydodecanoyl-CoA <=> 3-Oxododecanoyl-CoA. Reaction R04741. No gene is listed for this step.
12) 3-Oxododecanoyl-CoA <=> Decanoyl-CoA + Acetyl-CoA. Decanoyl-CoA + Acetyl-CoA <=> CoA + 3-Oxododecanoyl-CoA (R04742, EC 2.3.1.16). Catalysed by acetyl-CoA acyltransferase: paaJ.
13) Decanoyl-CoA => trans-Dec-2-enoyl-CoA. Decanoyl-CoA + FAD <=> trans-Dec-2-enoyl-CoA + FADH2 (R04754, EC 1.3.3.6, 1.3.8.7). Catalysed by acyl-CoA oxidase: fadE; acyl-CoA dehydrogenase: bbsG.
14) trans-Dec-2-enoyl-CoA <=> (S)-Hydroxydecanoyl-CoA. Reaction R04744. No gene is listed for this step.
15) (S)-Hydroxydecanoyl-CoA <=> 3-Oxodecanoyl-CoA. Reaction R04743. No gene is listed for this step.
16) 3-Oxodecanoyl-CoA <=> Octanoyl-CoA + Acetyl-CoA. Octanoyl-CoA + Acetyl-CoA <=> CoA + 3-Oxodecanoyl-CoA (R03778, EC 2.3.1.16). Catalysed by acetyl-CoA acyltransferase: paaJ.
17) Octanoyl-CoA => trans-Oct-2-enoyl-CoA. Octanoyl-CoA + FAD <=> trans-Oct-2-enoyl-CoA + FADH2 (R03777, EC 1.3.3.6, 1.3.8.7). Catalysed by acyl-CoA oxidase: fadE; acyl-CoA dehydrogenase: bbsG.
18) trans-Oct-2-enoyl-CoA <=> (S)-3-Hydroxyoctanoyl-CoA. Reaction R04746. No gene is listed for this step.
19) (S)-3-Hydroxyoctanoyl-CoA <=> 3-Oxooctanoyl-CoA. Reaction R04745. No gene is listed for this step.
20) 3-Oxooctanoyl-CoA <=> Hexanoyl-CoA + Acetyl-CoA. Hexanoyl-CoA + Acetyl-CoA <=> CoA + 3-Oxooctanoyl-CoA (R04747, EC 2.3.1.16). Catalysed by acetyl-CoA acyltransferase: paaJ.
21) Hexanoyl-CoA => trans-Hex-2-enoyl-CoA. Hexanoyl-CoA + FAD <=> trans-Hex-2-enoyl-CoA + FADH2 (R04751, EC 1.3.3.6, 1.3.8.7). Catalysed by acyl-CoA oxidase: fadE; acyl-CoA dehydrogenase: bbsG.
22) trans-Hex-2-enoyl-CoA <=> (S)-Hydroxyhexanoyl-CoA. Reaction R04749. No gene is listed for this step.
23) (S)-Hydroxyhexanoyl-CoA <=> 3-Oxohexanoyl-CoA. Reaction R04748. No gene is listed for this step.
24) 3-Oxohexanoyl-CoA <=> Butanoyl-CoA + Acetyl-CoA. Acetyl-CoA + Butanoyl-CoA <=> CoA + 3-Oxohexanoyl-CoA (R01177, EC 2.3.1.16, 2.3.1.9). Catalysed by acetyl-CoA C-acetyltransferase: pcaF (I598_0817), yhfS (I598_1195), I598_1390, fadI (I598_2044); acetyl-CoA acyltransferase: paaJ.
25) Butanoyl-CoA => Crotonoyl-CoA. Butanoyl-CoA + FAD <=> FADH2 + Crotonoyl-CoA (R01175, EC 1.3.3.6, 1.3.8.7). Catalysed by acyl-CoA oxidase: fadE; acyl-CoA dehydrogenase: bbsG.
26) Crotonoyl-CoA <=> (S)-3-Hydroxybutanoyl-CoA. Reaction R03026. No gene is listed for this step.
27) (S)-3-Hydroxybutanoyl-CoA <=> Acetoacetyl-CoA. Reaction R01975. No gene is listed for this step.
28) Acetoacetyl-CoA <=> Acetyl-CoA. 2 Acetyl-CoA <=> CoA + Acetoacetyl-CoA (R00238, EC 2.3.1.16, 2.3.1.9). Catalysed by acetyl-CoA C-acetyltransferase: pcaF, yhfS, I598_1390, fadI; acetyl-CoA acyltransferase: paaJ.

## Further reactions
- Hexadecanoic acid <=> Palmitoyl-CoA. ATP + Hexadecanoic acid + CoA <=> AMP + Palmitoyl-CoA + Diphosphate (R01280, EC 6.2.1.3). Catalysed by long-chain-fatty-acid---CoA ligase: I598_0388, yhfT (I598_1194).
- Glutaryl-CoA => Crotonoyl-CoA. Glutaryl-CoA + FAD <=> FADH2 + Crotonoyl-CoA + CO2 (R02487, EC 1.3.8.6). Catalysed by glutaryl-CoA dehydrogenase: mmgC_1 (I598_0818), mmgC_2 (I598_2891).
- Primary alcohol <=> Aldehyde. Primary alcohol + NAD+ <=> Aldehyde + NADH + H+ (R00623, EC 1.1.1.1). Catalysed by alcohol dehydrogenase, propanol-preferring: adh_1 (I598_0628), adh_2 (I598_1268).
- Oxidized rubredoxin => Reduced rubredoxin. 2 Reduced rubredoxin + NAD+ + H+ <=> 2 Oxidized rubredoxin + NADH (R02000, EC 1.18.1.3). Catalysed by 3-phenylpropionate/trans-cinnamate dioxygenase ferredoxin reductase component: thcD (I598_2943).

Name of this pathway: Fatty acid degradation - Isoptericola dokdonensis
KEGG pathway ido00071
Class: Metabolism > Lipid metabolism

## Modules complete in this genome
- beta-Oxidation, acyl-CoA synthesis (M00086)
